A KEGG organism pathway
Organism: Cupriavidus taiwanensis (Prokaryotes > Bacteria > Betaproteobacteria > Cupriavidus)
The steps and any description are KEGG's general ones. This genome's genes are matched to them by orthology.

Reaction sequence 1 (genes listed for only part of it)
Step 1: UDP-N-acetyl-alpha-D-glucosamine => UDP-3-O-(3-hydroxytetradecanoyl)-N-acetylglucosamine. (3R)-3-Hydroxytetradecanoyl-[acyl-carrier protein] + UDP-N-acetyl-alpha-D-glucosamine <=> Acyl-carrier protein + UDP-3-O-(3-hydroxytetradecanoyl)-N-acetylglucosamine (R04567, EC 2.3.1.129). Catalysed by UDP-N-acetylglucosamine acyltransferase: lpxA (RALTA_A1679).
Step 2: UDP-3-O-(3-hydroxytetradecanoyl)-N-acetylglucosamine => UDP-3-O-(3-hydroxytetradecanoyl)-D-glucosamine. UDP-3-O-(3-hydroxytetradecanoyl)-N-acetylglucosamine + H2O <=> UDP-3-O-(3-hydroxytetradecanoyl)-D-glucosamine + Acetate (R04587, EC 3.5.1.108). Catalysed by UDP-3-O-[3-hydroxymyristoyl] N-acetylglucosamine deacetylase: lpxC (RALTA_A2722).
Step 3: UDP-3-O-(3-hydroxytetradecanoyl)-D-glucosamine => UDP-2,3-bis(3-hydroxytetradecanoyl)glucosamine. UDP-3-O-(3-hydroxytetradecanoyl)-D-glucosamine + (3R)-3-Hydroxytetradecanoyl-[acyl-carrier protein] <=> UDP-2,3-bis(3-hydroxytetradecanoyl)glucosamine + Acyl-carrier protein (R04550, EC 2.3.1.191). Catalysed by UDP-3-O-[3-hydroxymyristoyl] glucosamine N-acyltransferase: lpxD (RALTA_A1681).
Step 4: UDP-2,3-bis(3-hydroxytetradecanoyl)glucosamine => Lipid X. UDP-2,3-bis(3-hydroxytetradecanoyl)glucosamine + H2O <=> UMP + Lipid X (R04549, EC 3.6.1.54). Catalysed by UDP-2,3-diacylglucosamine hydrolase: lpxH (RALTA_A1195).
Step 5: UDP-2,3-bis(3-hydroxytetradecanoyl)glucosamine + Lipid X => Lipid A disaccharide. UDP-2,3-bis(3-hydroxytetradecanoyl)glucosamine + Lipid X <=> UDP + Lipid A disaccharide (R04606, EC 2.4.1.182). Catalysed by lipid-A-disaccharide synthase: lpxB (RALTA_A1678).
Step 6: Lipid A disaccharide => 2,3,2'3'-Tetrakis(3-hydroxytetradecanoyl)-D-glucosaminyl-1,6-beta-D-glucosamine 1,4'-bisphosphate. ATP + Lipid A disaccharide <=> ADP + 2,3,2'3'-Tetrakis(3-hydroxytetradecanoyl)-D-glucosaminyl-1,6-beta-D-glucosamine 1,4'-bisphosphate (R04657, EC 2.7.1.130). Catalysed by tetraacyldisaccharide 4'-kinase: lpxK (RALTA_A0562).
Step 7: 2,3,2'3'-Tetrakis(3-hydroxytetradecanoyl)-D-glucosaminyl-1,6-beta-D-glucosamine 1,4'-bisphosphate => 3-Deoxy-D-manno-octulosonyl-lipid IV(A). 2,3,2'3'-Tetrakis(3-hydroxytetradecanoyl)-D-glucosaminyl-1,6-beta-D-glucosamine 1,4'-bisphosphate + CMP-3-deoxy-D-manno-octulosonate <=> 3-Deoxy-D-manno-octulosonyl-lipid IV(A) + CMP (R04658, EC 2.4.99.12). Catalysed by 3-deoxy-D-manno-octulosonic-acid transferase: kdtA (RALTA_A2362).
Step 8: 3-Deoxy-D-manno-octulosonyl-lipid IV(A) => KDO2-lipid IVA. 3-Deoxy-D-manno-octulosonyl-lipid IV(A) + CMP-3-deoxy-D-manno-octulosonate <=> KDO2-lipid IVA + CMP (R05074, EC 2.4.99.13). Catalysed by 3-deoxy-D-manno-octulosonic-acid transferase: kdtA.
Step 9: KDO2-lipid IVA => Lauroyl-KDO2-lipid IV(A). Dodecanoyl-[acyl-carrier protein] + KDO2-lipid IVA <=> Lauroyl-KDO2-lipid IV(A) + Acyl-carrier protein (R05146, EC 2.3.1.241). Catalysed by Kdo2-lipid IVA lauroyltransferase/acyltransferase: RALTA_A0172, RALTA_A0173, htrB (RALTA_B0739).
Step 10: Lauroyl-KDO2-lipid IV(A) => KDO2-lipid A. Reaction R05075. No gene is listed for this step.

Further reactions
  Lipid IVB => Deacyl-lipid IVB. Lipid IVB + H2O <=> Deacyl-lipid IVB + (R)-3-Hydroxymyristic acid (R12198, EC 3.1.1.-). Catalysed by lipid A 3-O-deacylase: RALTA_A1206, RALTA_B1129.
  2,3,2'3'-Tetrakis(3-hydroxytetradecanoyl)-D-glucosaminyl-1,6-beta-D-glucosamine 1,4'-bisphosphate => Deacyl-lipid IVA. 2,3,2'3'-Tetrakis(3-hydroxytetradecanoyl)-D-glucosaminyl-1,6-beta-D-glucosamine 1,4'-bisphosphate + H2O <=> Deacyl-lipid IVA + (R)-3-Hydroxymyristic acid (R12199, EC 3.1.1.-). Catalysed by lipid A 3-O-deacylase: RALTA_A1206, RALTA_B1129.
  KDO2-lipid A => (S)-2-Hydroxymyristate-modified lipid A. KDO2-lipid A + 2-Oxoglutarate + Oxygen <=> (S)-2-Hydroxymyristate-modified lipid A + Succinate + CO2 (R12210, EC 1.14.11.-). Catalysed by beta-hydroxylase: putative hydroxylase (RALTA_A0960).
  D-Arabinose 5-phosphate => 3-Deoxy-D-manno-octulosonate 8-phosphate. 3-Deoxy-D-manno-octulosonate 8-phosphate + Orthophosphate <=> Phosphoenolpyruvate + D-Arabinose 5-phosphate + H2O (R03254, EC 2.5.1.55). Catalysed by 2-dehydro-3-deoxyphosphooctonate aldolase (KDO 8-P synthase): kdsA (RALTA_A1166).
  3-Deoxy-D-manno-octulosonate => CMP-3-deoxy-D-manno-octulosonate. CTP + 3-Deoxy-D-manno-octulosonate <=> Diphosphate + CMP-3-deoxy-D-manno-octulosonate (R03351, EC 2.7.7.38). Catalysed by 3-deoxy-manno-octulosonate cytidylyltransferase (CMP-KDO synthetase): kdsB (RALTA_A0560).
  Sedoheptulose 7-phosphate <=> D-glycero-beta-D-manno-Heptose 7-phosphate (R05645, EC 5.3.1.28). Catalysed by D-sedoheptulose 7-phosphate isomerase: diaA (RALTA_A3031).
  D-glycero-beta-D-manno-Heptose 7-phosphate => D-glycero-beta-D-manno-Heptose 1,7-bisphosphate. ATP + D-glycero-beta-D-manno-Heptose 7-phosphate <=> ADP + D-glycero-beta-D-manno-Heptose 1,7-bisphosphate (R05646, EC 2.7.1.167). Catalysed by D-glycero-beta-D-manno-heptose-7-phosphate kinase: rfaE (RALTA_A0784).
  D-glycero-beta-D-manno-Heptose 1,7-bisphosphate => D-glycero-beta-D-manno-Heptose 1-phosphate. D-glycero-beta-D-manno-Heptose 1,7-bisphosphate + H2O <=> D-glycero-beta-D-manno-Heptose 1-phosphate + Orthophosphate (R05647, EC 3.1.3.82). Catalysed by D-glycero-D-manno-heptose 1,7-bisphosphate phosphatase: gmhB2 (RALTA_A0476), gmhB1 (RALTA_A0586).
  D-glycero-beta-D-manno-Heptose 1-phosphate => ADP-D-glycero-beta-D-manno-heptose. ATP + D-glycero-beta-D-manno-Heptose 1-phosphate <=> Diphosphate + ADP-D-glycero-beta-D-manno-heptose (R05644, EC 2.7.7.70). Catalysed by D-glycero-beta-D-manno-heptose 1-phosphate adenylyltransferase: aut (RALTA_A0080).
  ADP-D-glycero-beta-D-manno-heptose <=> ADP-L-glycero-beta-D-manno-heptose (R05176, EC 5.1.3.20). Catalysed by ADP-L-glycero-D-manno-heptose 6-epimerase: rfaD (RALTA_A0785).
  Sedoheptulose 7-phosphate <=> D-glycero-alpha-D-manno-Heptose 7-phosphate (R09769, EC 5.3.1.28). Catalysed by D-sedoheptulose 7-phosphate isomerase: diaA.
  D-glycero-alpha-D-manno-Heptose 1,7-bisphosphate => D-glycero-alpha-D-manno-Heptose 1-phosphate. D-glycero-alpha-D-manno-Heptose 1,7-bisphosphate + H2O <=> D-glycero-alpha-D-manno-Heptose 1-phosphate + Orthophosphate (R09771, EC 3.1.3.83). Catalysed by D-glycero-D-manno-heptose 1,7-bisphosphate phosphatase: gmhB2, gmhB1.
  Octadecanoyl-[acyl-carrier protein] + H. pylori KDO2-lipid IVA <=> Stearoyl-KDO2-lipid IVA + Acyl-carrier protein (R12193, EC 2.3.1.-). Catalysed by Kdo2-lipid IVA lauroyltransferase/acyltransferase: RALTA_A0172, RALTA_A0173, htrB.
  D-Arabinose 5-phosphate <=> D-Ribulose 5-phosphate (R01530, EC 5.3.1.13). Catalysed by arabinose-5-phosphate isomerase: kdsD (RALTA_A0335), kpsF (RALTA_B1098).
  3-Deoxy-D-manno-octulosonyl-lipid IV(A) + CMP-3-deoxy-D-manno-octulosonate <=> Di[3-deoxy-D-manno-octulosonyl]-lipid IV(A) + CMP (R06285, EC 2.4.99.13). Catalysed by 3-deoxy-D-manno-octulosonic-acid transferase: kdtA.

Other genes on the map
  rfaC2 (RALTA_A0816): Lipopolysaccharide heptosyltransferase [K02841; EC 2.4.99.23]
  rfaC1 (RALTA_A2363): ADP-heptose; Lipopolysaccharide heptosyltransferase I [K02841; EC 2.4.99.23]
  rfaF (RALTA_A0514): ADP-heptose:LPS heptosyltransferase II [K02843; EC 2.4.99.24]
  RALTA_A2359: putative lipopolysaccharide o-antigen ligase transmembrane protein [K02847; EC 2.4.99.26]

Name of this pathway: Lipopolysaccharide biosynthesis - Cupriavidus taiwanensis
KEGG pathway cti00540
Class: Metabolism > Glycan biosynthesis and metabolism
